Protein lipoylation via endogenous pathway in Candidatus Criblamydia sequanensis CRIB-18

Class: Protein modification. Proteins placed by automatic annotation (unreviewed entries).

Sub-pathway: protein N(6)-(lipoyl)lysine from octanoyl-[acyl-carrier-protein]
Step 2 of 2: lipoyl synthase (EC 2.8.1.8). Genes: lipA (CSEC_1759, A0A090D2D5)
  [[Fe-S] cluster scaffold protein carrying a second [4Fe-4S](2+) cluster] + N(6)-octanoyl-L-lysyl-[protein] + 2 oxidized [2Fe-2S]-[ferredoxin] + 2 S-adenosyl-L-methionine + 4 H(+) = [[Fe-S] cluster scaffold protein] + N(6)-[(R)-dihydrolipoyl]-L-lysyl-[protein] + 4 Fe(3+) + 2 hydrogen sulfide + 2 5'-deoxyadenosine + 2 L-methionine + 2 reduced [2Fe-2S]-[ferredoxin] [RHEA:16585]
